# Corynebacterium striatum FDAARGOS_1054

Carbohydrate-active enzymes of this genome, by CAZy family (locus or protein name [GenBank protein]).
Taxonomy ID: 43770
Lineage: cellular organisms; Bacteria; Bacillati; Actinomycetota; Actinomycetes; Mycobacteriales; Corynebacteriaceae; Corynebacterium
Glycoside Hydrolases (GH) in 15 proteins; GlycosylTransferases (GT) in 24 proteins; Carbohydrate Esterases (CE) in 5 proteins; Carbohydrate-Binding Modules (CBM) in 2 proteins

GH3
  I6I11_07930 [QQE52089.1]
GH13
  I6I11_12400 (TreS) [QQE52862.1]
  I6I11_01530 [QQE53358.1]
  I6I11_13215 [QQE52999.1]
GH25
  I6I11_01580 [QQE53367.1]
  I6I11_07530 [QQE54384.1]
GH32
  I6I11_11455 [QQE52692.1]
  I6I11_01045 [QQE53271.1]
GH76
  I6I11_07275 [QQE51977.1]
GH77
  I6I11_05485 (MalQ) [QQE54028.1]
GHnc
  I6I11_13365 [QQE53021.1]
  I6I11_00570 [QQE53194.1]
  I6I11_04050 [QQE53774.1]
GT2
  I6I11_02550 [QQE53533.1]
  I6I11_09810 [QQE52419.1]
  I6I11_08080 [QQE54390.1]
  I6I11_12915 [QQE52947.1]
GT4
  I6I11_04780 [QQE53909.1]
  I6I11_03245 [QQE53647.1]
  I6I11_00300 [QQE53152.1]
  I6I11_07965 [QQE52095.1]
  I6I11_11150 [QQE52641.1]
  I6I11_10840 (MshA) [QQE52587.1]
  I6I11_01050 (GlgA) [QQE53272.1]
GT20
  I6I11_06810 [QQE54247.1]
GT28
  I6I11_04670 (MurG) [QQE53889.1]
GT35
  I6I11_04405 [QQE53842.1]
GT51
  I6I11_10225 [QQE52487.1]
  I6I11_08545 [QQE52194.1]
GT53
  I6I11_09765 [QQE52411.1]
GT81
  I6I11_01025 [QQE53268.1]
GT85
  I6I11_09770 [QQE52412.1]
GT87
  I6I11_01705 [QQE53390.1]
  I6I11_07130 [QQE54376.1]
GT89
  I6I11_08065 [QQE52115.1]
GT119
  I6I11_04675 [QQE53890.1]
  I6I11_09365 [QQE52338.1]
CE1
  I6I11_08055 [QQE52113.1]
  I6I11_08060 [QQE52114.1]
CE4
  I6I11_09245 [QQE52318.1]
CE14
  I6I11_00960 (fragment) [QQE53257.1]
  I6I11_00640 (McA) [QQE53204.1]
CBM48+GH13
  I6I11_01525 (GlgB) [QQE53357.1]
  I6I11_04505 (GlgX) [QQE53858.1]